Biotin biosynthesis in Thiohalorhabdus denitrificans

Class: Cofactor biosynthesis. Proteins placed by automatic annotation (unreviewed entries).

Sub-pathway: 7,8-diaminononanoate from 8-amino-7-oxononanoate (SAM route)
Step 1 of 1: adenosylmethionine--8-amino-7-oxononanoate transaminase (EC 2.6.1.62). Genes: bioA (SAMN05661077_0727, A0A0P9EBR9)
  (8S)-8-amino-7-oxononanoate + S-adenosyl-L-methionine = S-adenosyl-4-methylsulfanyl-2-oxobutanoate + (7R,8S)-7,8-diammoniononanoate [RHEA:16861]

Sub-pathway: biotin from 7,8-diaminononanoate
Step 1 of 2: dethiobiotin synthase (EC 6.3.3.3). Genes: bioD (SAMN05661077_0729, A0A0P9CSR4)
  (7R,8S)-7,8-diammoniononanoate + CO2 + ATP = (4R,5S)-dethiobiotin + ADP + phosphate + 3 H(+) [RHEA:15805]
Step 2 of 2: biotin synthase (EC 2.8.1.6). Genes: bioB (SAMN05661077_2064, A0A0P9C7B8)
  (4R,5S)-dethiobiotin + (sulfur carrier)-SH + 2 reduced [2Fe-2S]-[ferredoxin] + 2 S-adenosyl-L-methionine = (sulfur carrier)-H + biotin + 2 5'-deoxyadenosine + 2 L-methionine + 2 oxidized [2Fe-2S]-[ferredoxin] [RHEA:22060]

Not placed at a step:
Member: malonyl-[acyl-carrier protein] O-methyltransferase (EC 2.1.1.197). Genes: bioC (SAMN05661077_0731, A0A0N8PMU7)
  malonyl-[ACP] + S-adenosyl-L-methionine = malonyl-[ACP] methyl ester + S-adenosyl-L-homocysteine [RHEA:17105]
Member: 8-amino-7-oxononanoate synthase (EC 2.3.1.47). Genes: SAMN05661077_0733 (A0A0P9C994)
  6-carboxyhexanoyl-[ACP] + L-alanine + H(+) = (8S)-8-amino-7-oxononanoate + holo-[ACP] + CO2 [RHEA:42288]
